Carbohydrate metabolism > mannose metabolism > phosphomannomutase
Ceratophyllum demersum, MapMan bin assignment (PLAZA 5.0)

Identifier: 3.6.2
Parent bin: Carbohydrate metabolism > mannose metabolism

Genes assigned to this bin (1):
- CDE08G1164
